Peptidoglycan biosynthesis in Flavobacterium aurantiibacter

Class: Cell wall biogenesis. Proteins placed by automatic annotation (unreviewed entries).

Member: D-alanine--D-alanine ligase (EC 6.3.2.4). Genes: ddl (CHX27_11620, A0A255ZPE1)
  2 D-alanine + ATP = D-alanyl-D-alanine + ADP + phosphate + H(+) [RHEA:11224]
Member: UDP-N-acetylmuramate dehydrogenase (EC 1.3.1.98). Genes: murB (CHX27_14535, A0A255ZAM0), murB (CHX27_08270, A0A255ZSV4)
  UDP-N-acetyl-alpha-D-muramate + NADP(+) = UDP-N-acetyl-3-O-(1-carboxyvinyl)-alpha-D-glucosamine + NADPH + H(+) [RHEA:12248]
Member: glutamate racemase (EC 5.1.1.3). Genes: murI (CHX27_13095, A0A255ZIZ3)
  L-glutamate = D-glutamate [RHEA:12813]
Member: UDP-N-acetylmuramoyl-L-alanine--D-glutamate ligase (EC 6.3.2.9). Genes: murD (CHX27_06405, A0A255ZUV1)
  UDP-N-acetyl-alpha-D-muramoyl-L-alanine + D-glutamate + ATP = UDP-N-acetyl-alpha-D-muramoyl-L-alanyl-D-glutamate + ADP + phosphate + H(+) [RHEA:16429]
Member: UDP-N-acetylglucosamine 1-carboxyvinyltransferase (EC 2.5.1.7). Genes: murA (CHX27_04685, A0A255ZXR6)
  phosphoenolpyruvate + UDP-N-acetyl-alpha-D-glucosamine = UDP-N-acetyl-3-O-(1-carboxyvinyl)-alpha-D-glucosamine + phosphate [RHEA:18681]
Member: UDP-N-acetylmuramate--L-alanine ligase (EC 6.3.2.8). Genes: murC (CHX27_06390, A0A255ZWV3)
  UDP-N-acetyl-alpha-D-muramate + L-alanine + ATP = UDP-N-acetyl-alpha-D-muramoyl-L-alanine + ADP + phosphate + H(+) [RHEA:23372]
Member: UDP-N-acetylmuramoyl-L-alanyl-D-glutamate--2,6-diaminopimelate ligase (EC 6.3.2.13). Genes: murE (CHX27_06415, A0A255ZWH7)
  UDP-N-acetyl-alpha-D-muramoyl-L-alanyl-D-glutamate + meso-2,6-diaminopimelate + ATP = UDP-N-acetyl-alpha-D-muramoyl-L-alanyl-gamma-D-glutamyl-meso-2,6-diaminopimelate + ADP + phosphate + H(+) [RHEA:23676]
Member: peptidoglycan glycosyltransferase (EC 2.4.99.28). Genes: mtgA (CHX27_14395, A0A255ZAT6)
  [GlcNAc-(1->4)-Mur2Ac(oyl-L-Ala-gamma-D-Glu-L-Lys-D-Ala-D-Ala)](n)-di-trans,octa-cis-undecaprenyl diphosphate + beta-D-GlcNAc-(1->4)-Mur2Ac(oyl-L-Ala-gamma-D-Glu-L-Lys-D-Ala-D-Ala)-di-trans,octa-cis-undecaprenyl diphosphate = [GlcNAc-(1->4)-Mur2Ac(oyl-L-Ala-gamma-D-Glu-L-Lys-D-Ala-D-Ala)](n+1)-di-trans,octa-cis-undecaprenyl diphosphate + di-trans,octa-cis-undecaprenyl diphosphate + H(+) [RHEA:23708]
Member: UDP-N-acetylmuramoyl-tripeptide--D-alanyl-D-alanine ligase (EC 6.3.2.10). Genes: murF (CHX27_07550, A0A255ZSN5)
  D-alanyl-D-alanine + UDP-N-acetyl-alpha-D-muramoyl-L-alanyl-gamma-D-glutamyl-meso-2,6-diaminopimelate + ATP = UDP-N-acetyl-alpha-D-muramoyl-L-alanyl-gamma-D-glutamyl-meso-2,6-diaminopimeloyl-D-alanyl-D-alanine + ADP + phosphate + H(+) [RHEA:28374]
Member: phospho-N-acetylmuramoyl-pentapeptide-transferase (EC 2.7.8.13). Genes: mraY (CHX27_06410, A0A255ZWG8)
  UDP-N-acetyl-alpha-D-muramoyl-L-alanyl-gamma-D-glutamyl-meso-2,6-diaminopimeloyl-D-alanyl-D-alanine + di-trans,octa-cis-undecaprenyl phosphate = di-trans,octa-cis-undecaprenyl diphospho-N-acetyl-alpha-D-muramoyl-L-alanyl-D-glutamyl-meso-2,6-diaminopimeloyl-D-alanyl-D-alanine + UMP [RHEA:28386]
Member: undecaprenyldiphospho-muramoylpentapeptide beta-N-acetylglucosaminyltransferase (EC 2.4.1.227). Genes: murG (CHX27_06395, A0A255ZV16)
  di-trans,octa-cis-undecaprenyl diphospho-N-acetyl-alpha-D-muramoyl-L-alanyl-D-glutamyl-meso-2,6-diaminopimeloyl-D-alanyl-D-alanine + UDP-N-acetyl-alpha-D-glucosamine = di-trans,octa-cis-undecaprenyl diphospho-[N-acetyl-alpha-D-glucosaminyl-(1->4)]-N-acetyl-alpha-D-muramoyl-L-alanyl-D-glutamyl-meso-2,6-diaminopimeloyl-D-alanyl-D-alanine + UDP + H(+) [RHEA:31227]
